Organism: Thermasporomyces composti. Proteins placed by automatic annotation (unreviewed entries).

Sub-pathway: glycine from L-serine
Step 1 of 1: glycine hydroxymethyltransferase (EC 2.1.2.1). Genes: glyA (DFJ64_3671, A0A3D9VDG6)
  (6R)-5,10-methylene-5,6,7,8-tetrahydrofolate + glycine + H2O = (6S)-5,6,7,8-tetrahydrofolate + L-serine [RHEA:15481]

Pathway: glycine biosynthesis (amino-acid biosynthesis) in Thermasporomyces composti.
